A KEGG organism pathway
Organism: Halobacteroides halobius (Prokaryotes > Bacteria > Clostridia > Halobacteroides)
Genes are placed on KEGG's reference pathway by orthology. The organism may not use every step.
Only part of this genome's gene assignments is listed here.

Reactions
- L-Asparagine => L-Aspartate. L-Asparagine + H2O <=> L-Aspartate + Ammonia (R00485, EC 3.5.1.1). Catalysed by L-asparaginase: Halha_1371.
- Dhurrin => (S)-4-Hydroxymandelonitrile. Dhurrin + H2O <=> (S)-4-Hydroxymandelonitrile + beta-D-Glucose (R10035, EC 3.2.1.21). Catalysed by beta-glucosidase: Halha_0267; beta-glucosidase: Halha_0257.
- Glycine <=> L-Serine. 5,10-Methylenetetrahydrofolate + Glycine + H2O <=> Tetrahydrofolate + L-Serine (R00945, EC 2.1.2.1). Catalysed by glycine hydroxymethyltransferase: Halha_2471.
- Prunasin => Mandelonitrile. Prunasin + H2O <=> Mandelonitrile + D-Glucose (R02558, EC 3.2.1.21). Catalysed by beta-glucosidase: Halha_0267; beta-glucosidase: Halha_0257.
- Amygdalin => Prunasin. Prunasin + D-Glucose <=> Amygdalin + H2O (R02985, EC 3.2.1.21). Catalysed by beta-glucosidase: Halha_0267; beta-glucosidase: Halha_0257.
- Lotaustralin => (2R)-2-Hydroxy-2-methylbutanenitrile. Lotaustralin + H2O <=> (2R)-2-Hydroxy-2-methylbutanenitrile + beta-D-Glucose (R10039, EC 3.2.1.21). Catalysed by beta-glucosidase: Halha_0267; beta-glucosidase: Halha_0257.
- Linamarin => Acetone cyanohydrin. Linamarin + H2O <=> Acetone cyanohydrin + beta-D-Glucose (R10040, EC 3.2.1.21). Catalysed by beta-glucosidase: Halha_0267; beta-glucosidase: Halha_0257.

This pathway is Cyanoamino acid metabolism - Halobacteroides halobius.
KEGG pathway hhl00460
Class: Metabolism > Metabolism of other amino acids
